estExt_fgenesh2_pg.C_Chr_080053 targets
Micromonas sp, PlantRegMap

Method: promoter scan with the factor's binding motif, no further support

Genes with the motif in their promoter (848):
AZW_AZW_PierreAnnot2.00130, AZW_est_cluster_kg.Chr_01__75__3200292:1, AZW_EuGene.0000040392, AZW_EuGene.0100010140, AZW_EuGene.0100010162, AZW_EuGene.0100010227, AZW_EuGene.0100010244, AZW_EuGene.0100010619, AZW_EuGene.0200010258, AZW_EuGene.0500010441, AZW_EuGene.0900010500, AZW_EuGene.1700010054, AZW_fgenesh2_pg.C_Chr_06000441, AZW_fgenesh2_pg.C_Chr_11000371, AZW_fgenesh2_pm.C_Chr_09000014, AZW_jgi_JGI_CBBB6743.fwd, AZW_PierreAnnot2.00075, AZW_PierreAnnot_CopG, AZW_PierreAnnot_PsaO, AZW_PierreAnnot_U1snrC, DRO_EuGene.0100010370, DRO_EuGene.1200010294, estExt_fgenesh2_kg.C_Chr_010010, estExt_fgenesh2_kg.C_Chr_010012, estExt_fgenesh2_kg.C_Chr_010034,
estExt_fgenesh2_kg.C_Chr_010039, estExt_fgenesh2_kg.C_Chr_010057, estExt_fgenesh2_kg.C_Chr_040034, estExt_fgenesh2_kg.C_Chr_050006, estExt_fgenesh2_kg.C_Chr_060073, estExt_fgenesh2_kg.C_Chr_080021, estExt_fgenesh2_kg.C_Chr_090064, estExt_fgenesh2_kg.C_Chr_100012, estExt_fgenesh2_kg.C_Chr_110013, estExt_fgenesh2_kg.C_Chr_110023, estExt_fgenesh2_kg.C_Chr_130008, estExt_fgenesh2_kg.C_Chr_160002, estExt_fgenesh2_pg.C_Chr_010017, estExt_fgenesh2_pg.C_Chr_010044, estExt_fgenesh2_pg.C_Chr_010115, estExt_fgenesh2_pg.C_Chr_020053, estExt_fgenesh2_pg.C_Chr_020155, estExt_fgenesh2_pg.C_Chr_020461, estExt_fgenesh2_pg.C_Chr_020488, estExt_fgenesh2_pg.C_Chr_030322, estExt_fgenesh2_pg.C_Chr_030448, estExt_fgenesh2_pg.C_Chr_040222, estExt_fgenesh2_pg.C_Chr_040355, estExt_fgenesh2_pg.C_Chr_040370, estExt_fgenesh2_pg.C_Chr_040378,
estExt_fgenesh2_pg.C_Chr_060259, estExt_fgenesh2_pg.C_Chr_060345, estExt_fgenesh2_pg.C_Chr_060446, estExt_fgenesh2_pg.C_Chr_070241, estExt_fgenesh2_pg.C_Chr_080053, estExt_fgenesh2_pg.C_Chr_080209, estExt_fgenesh2_pg.C_Chr_080215, estExt_fgenesh2_pg.C_Chr_080291, estExt_fgenesh2_pg.C_Chr_080303, estExt_fgenesh2_pg.C_Chr_090022, estExt_fgenesh2_pg.C_Chr_090099, estExt_fgenesh2_pg.C_Chr_090267, estExt_fgenesh2_pg.C_Chr_090314, estExt_fgenesh2_pg.C_Chr_090417, estExt_fgenesh2_pg.C_Chr_100069, estExt_fgenesh2_pg.C_Chr_100133, estExt_fgenesh2_pg.C_Chr_100288, estExt_fgenesh2_pg.C_Chr_100323, estExt_fgenesh2_pg.C_Chr_110085, estExt_fgenesh2_pg.C_Chr_120081, estExt_fgenesh2_pg.C_Chr_120316, estExt_fgenesh2_pg.C_Chr_130300, estExt_fgenesh2_pg.C_Chr_140188, estExt_fgenesh2_pg.C_Chr_160010, estExt_fgenesh2_pm.C_Chr_010109,
estExt_fgenesh2_pm.C_Chr_010126, estExt_fgenesh2_pm.C_Chr_030052, estExt_fgenesh2_pm.C_Chr_060038, estExt_Genewise2.C_Chr_010463, estExt_Genewise2.C_Chr_010528, estExt_Genewise2.C_Chr_010593, estExt_Genewise2.C_Chr_010728, estExt_Genewise2.C_Chr_020042, estExt_Genewise2.C_Chr_021073, estExt_Genewise2.C_Chr_030392, estExt_Genewise2.C_Chr_030703, estExt_Genewise2.C_Chr_030726, estExt_Genewise2.C_Chr_060060, estExt_Genewise2.C_Chr_070355, estExt_Genewise2.C_Chr_080322, estExt_Genewise2.C_Chr_170020, estExt_Genewise2Plus.C_Chr_010077, estExt_Genewise2Plus.C_Chr_010362, estExt_Genewise2Plus.C_Chr_010483, estExt_Genewise2Plus.C_Chr_010508, estExt_Genewise2Plus.C_Chr_010589, estExt_Genewise2Plus.C_Chr_010624, estExt_Genewise2Plus.C_Chr_010657, estExt_Genewise2Plus.C_Chr_010796, estExt_Genewise2Plus.C_Chr_010879,
estExt_Genewise2Plus.C_Chr_020301, estExt_Genewise2Plus.C_Chr_020320, estExt_Genewise2Plus.C_Chr_040890, estExt_Genewise2Plus.C_Chr_050488, estExt_Genewise2Plus.C_Chr_060291, estExt_Genewise2Plus.C_Chr_100450, estExt_Genewise2Plus.C_Chr_110296, estExt_Genewise2Plus.C_Chr_110516, estExt_Genewise2Plus.C_Chr_110597, estExt_Genewise2Plus.C_Chr_130176, est_cluster_kg.Chr_01__114__3200752:1, est_cluster_kg.Chr_01__128__3202528:1, est_cluster_kg.Chr_01__151__3202441:2, est_cluster_kg.Chr_01__175__3200280:1, est_cluster_kg.Chr_01__197__3199169:1, est_cluster_kg.Chr_01__92__3201909:1, est_cluster_kg.Chr_01__96__3202052:2, est_cluster_kg.Chr_02__145__3202381:1, est_cluster_kg.Chr_02__170__3200003:1, est_cluster_kg.Chr_02__192__3201270:1, est_cluster_kg.Chr_02__19__3199868:1, est_cluster_kg.Chr_02__27__3203326:1, est_cluster_kg.Chr_02__47__3199407:1, est_cluster_kg.Chr_02__7__3201808:1, est_cluster_kg.Chr_03__117__3202914:1,
est_cluster_kg.Chr_03__14__3199211:1, est_cluster_kg.Chr_03__85__3202368:26, est_cluster_kg.Chr_03__99__3201762:1, est_cluster_kg.Chr_04__115__3201947:1, est_cluster_kg.Chr_04__135__3201614:1, est_cluster_kg.Chr_04__165__3200346:1, est_cluster_kg.Chr_04__39__3199910:3, est_cluster_kg.Chr_05__140__3201880:1, est_cluster_kg.Chr_05__141__3199369:1, est_cluster_kg.Chr_05__149__3202326:1, est_cluster_kg.Chr_05__24__3202408:1, est_cluster_kg.Chr_05__34__3200949:1, est_cluster_kg.Chr_05__38__3200595:1, est_cluster_kg.Chr_05__59__3201757:1, est_cluster_kg.Chr_05__86__3201326:1, est_cluster_kg.Chr_06__142__3199693:1, est_cluster_kg.Chr_06__147__3200864:1, est_cluster_kg.Chr_06__155__3199063:1, est_cluster_kg.Chr_06__49__3200034:1, est_cluster_kg.Chr_06__50__3200015:2, est_cluster_kg.Chr_06__96__3201860:2, est_cluster_kg.Chr_06__97__3200027:1, est_cluster_kg.Chr_06__99__3201099:1, est_cluster_kg.Chr_07__14__3200857:1, est_cluster_kg.Chr_07__155__3200174:1,
est_cluster_kg.Chr_07__55__3202291:2, est_cluster_kg.Chr_07__59__3201806:1, est_cluster_kg.Chr_07__66__3199198:1, est_cluster_kg.Chr_07__94__3200410:1, est_cluster_kg.Chr_08__43__3200481:1, est_cluster_kg.Chr_08__45__3199102:1, est_cluster_kg.Chr_08__46__3199161:1, est_cluster_kg.Chr_08__58__3201972:1, est_cluster_kg.Chr_08__79__3201404:1, est_cluster_kg.Chr_08__7__3199417:1, est_cluster_kg.Chr_08__96__3200885:1, est_cluster_kg.Chr_09__109__3201181:1, est_cluster_kg.Chr_09__119__3200327:1, est_cluster_kg.Chr_09__33__3201146:1, est_cluster_kg.Chr_09__79__3201848:1, est_cluster_kg.Chr_10__41__3200005:1, est_cluster_kg.Chr_10__42__3201682:1, est_cluster_kg.Chr_10__56__3201816:1, est_cluster_kg.Chr_10__95__3200875:1, est_cluster_kg.Chr_10__96__3202081:1, est_cluster_kg.Chr_11__110__3199337:1, est_cluster_kg.Chr_11__111__3201837:1, est_cluster_kg.Chr_11__118__3200377:1, est_cluster_kg.Chr_11__20__3200709:1, est_cluster_kg.Chr_11__22__3200215:1,
est_cluster_kg.Chr_11__28__3200531:1, est_cluster_kg.Chr_11__66__3201020:1, est_cluster_kg.Chr_11__75__3202024:1, est_cluster_kg.Chr_12__11__3201351:1, est_cluster_kg.Chr_12__30__3201995:1, est_cluster_kg.Chr_12__88__3200000:1, est_cluster_kg.Chr_13__14__3200952:1, est_cluster_kg.Chr_13__57__3199858:1, est_cluster_kg.Chr_13__66__3200711:1, est_cluster_kg.Chr_13__9__3200081:2, est_cluster_kg.Chr_14__33__3201296:1, est_cluster_kg.Chr_14__89__3202505:2, est_cluster_kg.Chr_14__93__3200437:1, est_cluster_kg.Chr_15__40__3201612:1, est_cluster_kg.Chr_15__42__3202985:1, est_cluster_kg.Chr_16__13__3199256:1, est_cluster_kg.Chr_16__31__3201681:1, est_cluster_kg.Chr_17__13__3201820:2, est_orfs.Chr_01_1055_3200623:1, est_orfs.Chr_01_1195_3200096:1, est_orfs.Chr_01_1226_3200006:1, est_orfs.Chr_01_1378_3200185:3, est_orfs.Chr_01_1396_3202779:2, est_orfs.Chr_01_1423_3200108:2, est_orfs.Chr_01_1437_3199295:2,
est_orfs.Chr_01_1443_3201963:5, est_orfs.Chr_01_1457_3199915:4, est_orfs.Chr_01_1483_3199645:1, est_orfs.Chr_01_1563_3200090:1, est_orfs.Chr_01_1573_3201513:2, est_orfs.Chr_01_1617_3202708:1, est_orfs.Chr_01_1625_3199199:1, est_orfs.Chr_01_1639_3201476:1, est_orfs.Chr_01_1674_3200483:2, est_orfs.Chr_01_1692_3200138:1, est_orfs.Chr_01_1703_3199579:1, est_orfs.Chr_01_1704_3202014:1, est_orfs.Chr_01_1742_3199652:2, est_orfs.Chr_01_1753_3203171:1, est_orfs.Chr_02_3974_3200654:1, est_orfs.Chr_03_2094_3199765:1, est_orfs.Chr_03_2204_3202490:1, est_orfs.Chr_04_2617_3202012:1, est_orfs.Chr_04_2671_3202436:1, est_orfs.Chr_04_2783_3203127:1, est_orfs.Chr_05_267_3199492:1, est_orfs.Chr_05_28_3201763:1, est_orfs.Chr_05_294_3201586:1, est_orfs.Chr_06_4196_3201018:1, est_orfs.Chr_06_4368_3200040:1,
est_orfs.Chr_07_872_3200126:1, est_orfs.Chr_08_2880_3200399:1, est_orfs.Chr_08_3018_3201704:1, est_orfs.Chr_08_3033_3199792:1, est_orfs.Chr_09_492_3203235:2, est_orfs.Chr_10_3662_3201673:1, est_orfs.Chr_11_3384_3202402:1, est_orfs.Chr_12_2387_3200023:1, est_orfs.Chr_13_4631_3202368:43, est_orfs.Chr_17_3065_3199710:1, est_orfs.Chr_17_3089_3203204:1, est_orfs.Chr_17_3094_3201384:1, est_orfs.Chr_17_3101_3201568:1, est_orfs.Chr_17_3104_3199124:3, est_orfs.Chr_17_3106_3202996:1, est_orfs.Chr_17_3110_3202943:2, est_orfs.Chr_17_3114_3199660:1, EuGene.0100010034, EuGene.0100010035, EuGene.0100010058, EuGene.0100010075, EuGene.0100010147, EuGene.0100010161, EuGene.0100010173, EuGene.0100010211,
EuGene.0100010214, EuGene.0100010219, EuGene.0100010224, EuGene.0100010255, EuGene.0100010259, EuGene.0100010265, EuGene.0100010266, EuGene.0100010276, EuGene.0100010289, EuGene.0100010295, EuGene.0100010300, EuGene.0100010307, EuGene.0100010324, EuGene.0100010331, EuGene.0100010357, EuGene.0100010359, EuGene.0100010367, EuGene.0100010414, EuGene.0100010419, EuGene.0100010444, EuGene.0100010458, EuGene.0100010484, EuGene.0100010485, EuGene.0100010511, EuGene.0100010527,
EuGene.0100010549, EuGene.0100010552, EuGene.0100010575, EuGene.0100010591, EuGene.0100010609, EuGene.0100010618, EuGene.0100010622, EuGene.0100010648, EuGene.0100010654, EuGene.0100010659, EuGene.0100010676, EuGene.0100010677, EuGene.0100010686, EuGene.0100010690, EuGene.0100010693, EuGene.0100010723, EuGene.0100010738, EuGene.0100010741, EuGene.0100010745, EuGene.0100010762, EuGene.0100010805, EuGene.0100010821, EuGene.0100010833, EuGene.0100010838, EuGene.0100010839,
EuGene.0200010020, EuGene.0200010088, EuGene.0200010099, EuGene.0200010100, EuGene.0200010108, EuGene.0200010109, EuGene.0200010115, EuGene.0200010124, EuGene.0200010204, EuGene.0200010235, EuGene.0200010236, EuGene.0200010244, EuGene.0200010245, EuGene.0200010319, EuGene.0200010342, EuGene.0200010343, EuGene.0200010400, EuGene.0200010474, EuGene.0200010487, EuGene.0200010488, EuGene.0200010519, EuGene.0200010560, EuGene.0200010597, EuGene.0200010598, EuGene.0200010613,
EuGene.0200010669, EuGene.0200010726, EuGene.0200010792, EuGene.0200010846, EuGene.0200010855, EuGene.0200010883, EuGene.0200010930, EuGene.0300010056, EuGene.0300010068, EuGene.0300010075, EuGene.0300010093, EuGene.0300010094, EuGene.0300010113, EuGene.0300010169, EuGene.0300010170, EuGene.0300010186, EuGene.0300010188, EuGene.0300010199, EuGene.0300010218, EuGene.0300010236, EuGene.0300010237, EuGene.0300010354, EuGene.0300010373, EuGene.0300010444, EuGene.0300010536,
EuGene.0300010539, EuGene.0300010610, EuGene.0300010655, EuGene.0300010702, EuGene.0300010703, EuGene.0300010708, EuGene.0300010777, EuGene.0300010798, EuGene.0300010802, EuGene.0300010806, EuGene.0300010815, EuGene.0300010843, EuGene.0300010846, EuGene.0300010847, EuGene.0300010853, EuGene.0300010854, EuGene.0400010028, EuGene.0400010034, EuGene.0400010104, EuGene.0400010198, EuGene.0400010209, EuGene.0400010210, EuGene.0400010217, EuGene.0400010219, EuGene.0400010220,
EuGene.0400010262, EuGene.0400010270, EuGene.0400010279, EuGene.0400010290, EuGene.0400010296, EuGene.0400010297, EuGene.0400010330, EuGene.0400010394, EuGene.0400010406, EuGene.0400010462, EuGene.0400010478, EuGene.0400010479, EuGene.0400010552, EuGene.0400010559, EuGene.0400010598, EuGene.0400010600, EuGene.0400010620, EuGene.0400010768, EuGene.0500010022, EuGene.0500010023, EuGene.0500010055, EuGene.0500010081, EuGene.0500010082, EuGene.0500010192, EuGene.0500010271,
EuGene.0500010362, EuGene.0500010381, EuGene.0500010407, EuGene.0500010408, EuGene.0500010421, EuGene.0500010436, EuGene.0500010437, EuGene.0500010587, EuGene.0500010588, EuGene.0500010592, EuGene.0500010608, EuGene.0500010618, EuGene.0500010619, EuGene.0500010620, EuGene.0500010647, EuGene.0600010005, EuGene.0600010016, EuGene.0600010100, EuGene.0600010101, EuGene.0600010120, EuGene.0600010207, EuGene.0600010221, EuGene.0600010222, EuGene.0600010286, EuGene.0600010339,
EuGene.0600010353, EuGene.0600010408, EuGene.0600010482, EuGene.0600010520, EuGene.0600010570, EuGene.0600010574, EuGene.0600010577, EuGene.0600010586, EuGene.0600010596, EuGene.0600010597, EuGene.0600010677, EuGene.0600010694, EuGene.0600010699, EuGene.0700010085, EuGene.0700010102, EuGene.0700010103, EuGene.0700010168, EuGene.0700010192, EuGene.0700010193, EuGene.0700010232, EuGene.0700010236, EuGene.0700010255, EuGene.0700010264, EuGene.0700010266, EuGene.0700010280,
EuGene.0700010342, EuGene.0700010377, EuGene.0700010385, EuGene.0700010398, EuGene.0700010455, EuGene.0700010456, EuGene.0700010465, EuGene.0700010508, EuGene.0700010570, EuGene.0700010571, EuGene.0700010612, EuGene.0700010624, EuGene.0700010664, EuGene.0800010009, EuGene.0800010039, EuGene.0800010040, EuGene.0800010061, EuGene.0800010083, EuGene.0800010084, EuGene.0800010097, EuGene.0800010111, EuGene.0800010119, EuGene.0800010120, EuGene.0800010224, EuGene.0800010252,
EuGene.0800010253, EuGene.0800010293, EuGene.0800010308, EuGene.0800010315, EuGene.0800010316, EuGene.0800010348, EuGene.0800010349, EuGene.0800010362, EuGene.0800010423, EuGene.0800010494, EuGene.0800010508, EuGene.0800010525, EuGene.0800010549, EuGene.0800010576, EuGene.0800010577, EuGene.0900010012, EuGene.0900010030, EuGene.0900010086, EuGene.0900010108, EuGene.0900010131, EuGene.0900010137, EuGene.0900010149, EuGene.0900010190, EuGene.0900010239, EuGene.0900010242,
EuGene.0900010243, EuGene.0900010262, EuGene.0900010295, EuGene.0900010389, EuGene.0900010419, EuGene.0900010420, EuGene.0900010438, EuGene.0900010439, EuGene.0900010473, EuGene.0900010499, EuGene.0900010505, EuGene.0900010542, EuGene.0900010545, EuGene.0900010601, EuGene.0900010612, EuGene.0900010613, EuGene.0900010621, EuGene.0900010637, EuGene.1000010048, EuGene.1000010099, EuGene.1000010100, EuGene.1000010156, EuGene.1000010157, EuGene.1000010225, EuGene.1000010267,
EuGene.1000010401, EuGene.1000010403, EuGene.1000010414, EuGene.1000010419, EuGene.1000010439, EuGene.1000010477, EuGene.1000010494, EuGene.1000010510, EuGene.1000010511, EuGene.1000010518, EuGene.1100010055, EuGene.1100010085, EuGene.1100010086, EuGene.1100010093, EuGene.1100010173, EuGene.1100010310, EuGene.1100010327, EuGene.1100010328, EuGene.1100010330, EuGene.1100010334, EuGene.1100010336, EuGene.1100010369, EuGene.1100010441, EuGene.1100010456, EuGene.1100010495,
EuGene.1100010546, EuGene.1100010570, EuGene.1100010578, EuGene.1100010579, EuGene.1100010600, EuGene.1200010047, EuGene.1200010064, EuGene.1200010066, EuGene.1200010079, EuGene.1200010082, EuGene.1200010158, EuGene.1200010227, EuGene.1200010239, EuGene.1200010247, EuGene.1200010248, EuGene.1200010250, EuGene.1200010270, EuGene.1200010277, EuGene.1200010293, EuGene.1200010386, EuGene.1200010473, EuGene.1200010474, EuGene.1300010011, EuGene.1300010035, EuGene.1300010094,
EuGene.1300010098, EuGene.1300010111, EuGene.1300010112, EuGene.1300010161, EuGene.1300010162, EuGene.1300010265, EuGene.1300010309, EuGene.1300010310, EuGene.1300010311, EuGene.1300010335, EuGene.1300010394, EuGene.1300010437, EuGene.1400010083, EuGene.1400010100, EuGene.1400010128, EuGene.1400010228, EuGene.1400010229, EuGene.1400010233, EuGene.1400010241, EuGene.1400010306, EuGene.1400010309, EuGene.1400010355, EuGene.1400010367, EuGene.1400010378, EuGene.1400010389,
EuGene.1400010399, EuGene.1500010064, EuGene.1500010065, EuGene.1500010122, EuGene.1500010123, EuGene.1500010134, EuGene.1500010140, EuGene.1500010182, EuGene.1500010191, EuGene.1500010219, EuGene.1500010240, EuGene.1500010250, EuGene.1500010253, EuGene.1500010269, EuGene.1500010276, EuGene.1500010292, EuGene.1500010293, EuGene.1500010320, EuGene.1500010321, EuGene.1500010323, EuGene.1500010341, EuGene.1500010353, EuGene.1600010019, EuGene.1600010048, EuGene.1600010214,
EuGene.1600010269, EuGene.1600010289, EuGene.1700010003, EuGene.1700010023, EuGene.1700010027, EuGene.1700010033, EuGene.1700010034, EuGene.1700010035, EuGene.1700010047, EuGene.1700010048, EuGene.1700010065, EuGene.1700010069, EuGene.1700010073, EuGene.1700010092, EuGene.1700010096, e_gw2.01.1029.1, e_gw2.01.1120.1, e_gw2.01.1121.1, e_gw2.01.113.1, e_gw2.01.1132.1, e_gw2.01.477.1, e_gw2.01.499.1, e_gw2.01.500.1, e_gw2.01.507.1, e_gw2.01.517.1,
e_gw2.01.675.1, e_gw2.02.422.1, e_gw2.02.572.1, e_gw2.02.612.1, e_gw2.02.83.1, e_gw2.03.387.1, e_gw2.03.442.1, e_gw2.03.659.1, e_gw2.03.831.1, e_gw2.04.136.1, e_gw2.04.341.1, e_gw2.04.433.1, e_gw2.04.510.1, e_gw2.04.570.1, e_gw2.04.694.1, e_gw2.04.928.1, e_gw2.05.219.1, e_gw2.05.298.1, e_gw2.05.407.1, e_gw2.05.924.1, e_gw2.06.248.1, e_gw2.06.404.1, e_gw2.06.502.1, e_gw2.06.565.1, e_gw2.07.55.1,
e_gw2.08.628.1, e_gw2.09.167.1, e_gw2.10.14.1, e_gw2.10.521.1, e_gw2.11.41.1, e_gw2.11.657.1, e_gw2.12.316.1, e_gw2.12.608.1, e_gw2.13.68.1, e_gw2.14.26.1, e_gw2.14.271.1, e_gw2.17.35.1, fgenesh2_kg.C_Chr_01000047, fgenesh2_kg.C_Chr_03000017, fgenesh2_kg.C_Chr_09000079, fgenesh2_kg.C_Chr_10000009, fgenesh2_kg.C_Chr_10000014, fgenesh2_kg.C_Chr_11000018, fgenesh2_kg.C_Chr_12000010, fgenesh2_kg.C_Chr_14000014, fgenesh2_kg.C_Chr_15000011, fgenesh2_kg.C_Chr_15000014, fgenesh2_pg.C_Chr_01000051, fgenesh2_pg.C_Chr_01000129, fgenesh2_pg.C_Chr_02000074,
fgenesh2_pg.C_Chr_02000131, fgenesh2_pg.C_Chr_02000139, fgenesh2_pg.C_Chr_02000316, fgenesh2_pg.C_Chr_02000328, fgenesh2_pg.C_Chr_02000333, fgenesh2_pg.C_Chr_02000437, fgenesh2_pg.C_Chr_02000550, fgenesh2_pg.C_Chr_03000001, fgenesh2_pg.C_Chr_03000004, fgenesh2_pg.C_Chr_03000218, fgenesh2_pg.C_Chr_03000303, fgenesh2_pg.C_Chr_03000334, fgenesh2_pg.C_Chr_03000371, fgenesh2_pg.C_Chr_03000495, fgenesh2_pg.C_Chr_04000096, fgenesh2_pg.C_Chr_04000231, fgenesh2_pg.C_Chr_04000353, fgenesh2_pg.C_Chr_05000033, fgenesh2_pg.C_Chr_05000173, fgenesh2_pg.C_Chr_05000221, fgenesh2_pg.C_Chr_05000282, fgenesh2_pg.C_Chr_05000418, fgenesh2_pg.C_Chr_05000441, fgenesh2_pg.C_Chr_06000105, fgenesh2_pg.C_Chr_06000106,
fgenesh2_pg.C_Chr_06000125, fgenesh2_pg.C_Chr_06000301, fgenesh2_pg.C_Chr_06000456, fgenesh2_pg.C_Chr_06000457, fgenesh2_pg.C_Chr_07000170, fgenesh2_pg.C_Chr_07000384, fgenesh2_pg.C_Chr_07000386, fgenesh2_pg.C_Chr_07000416, fgenesh2_pg.C_Chr_08000138, fgenesh2_pg.C_Chr_08000153, fgenesh2_pg.C_Chr_08000212, fgenesh2_pg.C_Chr_08000216, fgenesh2_pg.C_Chr_08000294, fgenesh2_pg.C_Chr_08000349, fgenesh2_pg.C_Chr_09000020, fgenesh2_pg.C_Chr_09000089, fgenesh2_pg.C_Chr_09000150, fgenesh2_pg.C_Chr_10000044, fgenesh2_pg.C_Chr_10000140, fgenesh2_pg.C_Chr_10000155, fgenesh2_pg.C_Chr_10000198, fgenesh2_pg.C_Chr_10000261, fgenesh2_pg.C_Chr_11000012, fgenesh2_pg.C_Chr_11000057, fgenesh2_pg.C_Chr_11000199,
fgenesh2_pg.C_Chr_11000236, fgenesh2_pg.C_Chr_11000299, fgenesh2_pg.C_Chr_11000307, fgenesh2_pg.C_Chr_11000308, fgenesh2_pg.C_Chr_11000391, fgenesh2_pg.C_Chr_12000047, fgenesh2_pg.C_Chr_12000220, fgenesh2_pg.C_Chr_12000285, fgenesh2_pg.C_Chr_13000008, fgenesh2_pg.C_Chr_13000137, fgenesh2_pg.C_Chr_14000069, fgenesh2_pg.C_Chr_14000180, fgenesh2_pg.C_Chr_14000251, fgenesh2_pg.C_Chr_15000187, fgenesh2_pg.C_Chr_15000214, fgenesh2_pg.C_Chr_16000009, fgenesh2_pg.C_Chr_16000179, fgenesh2_pm.C_Chr_01000084, fgenesh2_pm.C_Chr_01000115, fgenesh2_pm.C_Chr_03000070, fgenesh2_pm.C_Chr_03000085, fgenesh2_pm.C_Chr_04000028, fgenesh2_pm.C_Chr_05000054, fgenesh2_pm.C_Chr_06000122, fgenesh2_pm.C_Chr_08000018,
fgenesh2_pm.C_Chr_10000079, fgenesh2_pm.C_Chr_14000004, gw2.01.103.1, gw2.01.579.1, gw2.02.1011.1, gw2.02.909.1, gw2.02.964.1, gw2.03.463.1, gw2.03.840.1, gw2.04.292.1, gw2.04.300.1, gw2.04.409.1, gw2.04.595.1, gw2.04.700.1, gw2.05.934.1, gw2.06.220.1, gw2.06.230.1, gw2.07.136.1, gw2.07.242.1, gw2.07.374.1, gw2.08.382.1, gw2.08.481.1, gw2.09.724.1, gw2.10.313.1, gw2.10.591.1,
gw2.10.79.1, gw2.11.400.1, gw2.12.275.1, gw2.12.333.1, gw2.12.369.1, gw2.12.570.1, gw2.13.562.1, gw2.15.105.1, gw2.15.258.1, MAE_estExt_Genewise2.C_Chr_010361, MSI_AZW_PierreAnnot2.00121, MSI_estExt_fgenesh2_pg.C_Chr_100036, MSI_EuGene.0100010122, MSI_EuGene.0100010219, MSI_EuGene.0100010281, MSI_EuGene.0100010282, MSI_EuGene.0200010828, MSI_EuGene.0300010817, MSI_fgenesh2_pg.C_Chr_10000300, MSI_MSI_PierreAnnot2.00042, MSI_PierreAnnot2.00044, MSI_PierreAnnot2.00120, MSI_PierreAnnot2.00138, MSI_PVO_195820, PierreAnnot2.00012,
PierreAnnot2.00021, PierreAnnot2.00036, PierreAnnot2.00040, PierreAnnot2.00092, PierreAnnot2.00095, PierreAnnot2.00114, PierreAnnot2.00125, PierreAnnot_Aah, PierreAnnot_Acr2, PierreAnnot_Ap2B, PierreAnnot_Bop1, PierreAnnot_ChlI, PierreAnnot_ClpP1, PierreAnnot_Cog4, PierreAnnot_Dxs, PierreAnnot_His8, PierreAnnot_Syt1, PierreAnnot_Tho2, PierreAnnot_UhpC, PierreAnnot_VaoD, POU_POU_fgenesh2_kg.C_Chr_01000050, SAR_estExt_fgenesh2_kg.C_Chr_130003, SAR_fgenesh2_pm.C_Chr_02000038
